Organism: Triticum dicoccoides
Source: MapMan bin assignment (PLAZA 5.0)

Genes assigned to this bin (16):
LOC119286365, TRIDC2AG062920, TRIDC2BG066800, TRIDC4AG064970, TRIDC4BG016730, TRIDC5AG043580, TRIDC5BG047550, TRIDC6AG000660, TRIDC6AG047310, TRIDC6BG001100, TRIDC6BG055070, TRIDC7AG005250, TRIDC7AG034130, TRIDC7AG042850, TRIDC7BG025380, TRIDC7BG034050

MapMan bin: RNA processing > organelle machinery > RNA modification > C-to-U RNA editing > RNA editing factor (MORF)
Identifier: 16.11.3.3.1
Parent bin: RNA processing > organelle machinery > RNA modification > C-to-U RNA editing
